MapMan bin: Cell wall organisation > lignin > monolignol conjugation and polymerization
Species: Trochodendron aralioides
Database: MapMan bin assignment (PLAZA 5.0)
Identifier: 21.6.2
Parent bin: Cell wall organisation > lignin
Child terms with annotated genes: Cell wall organisation > lignin > monolignol conjugation and polymerization > p-coumaroyl-CoA:monolignol transferase (PMT) (1); Cell wall organisation > lignin > monolignol conjugation and polymerization > lignin laccase (10); Cell wall organisation > lignin > monolignol conjugation and polymerization > lignin peroxidase (3)

Cell wall organisation > lignin > monolignol conjugation and polymerization > p-coumaroyl-CoA:monolignol transferase (PMT) (1):
TAR633G1011

Cell wall organisation > lignin > monolignol conjugation and polymerization > lignin laccase (10):
- TAR623G0131
- TAR623G0299
- TAR623G1574
- TAR633G0128
- TAR633G1031
- TAR633G1721
- TAR636G1437
- TAR636G2898
- TAR636G2944
- TAR636G3433

Cell wall organisation > lignin > monolignol conjugation and polymerization > lignin peroxidase (3):
- TAR381G0806
- TAR381G1248
- TAR628G0655
